Glycine biosynthesis in Ruegeria intermedia

Class: Amino-acid biosynthesis. Proteins placed by automatic annotation (unreviewed entries).

Sub-pathway: glycine from L-serine
Step 1 of 1: glycine hydroxymethyltransferase (EC 2.1.2.1). Genes: glyA (SAMN05444279_12637, A0A1M5AJF0)
  (6R)-5,10-methylene-5,6,7,8-tetrahydrofolate + glycine + H2O = (6S)-5,6,7,8-tetrahydrofolate + L-serine [RHEA:15481]
